Alanine and Aspartate Metabolism in Bacillus plakortidis DSM 19153
Subsystem of EMBL GEMs Bacillus plakortidis DSM 19153, a genome-scale metabolic model of Bacillus plakortidis DSM 19153. It holds 7 reactions and 9 genes.
The model file names no subsystems; reactions are grouped by the subsystem or pathway that their identifiers have in BiGG, VMH, KEGG or MetaCyc, so a group may be only a fragment of its pathway.

1. Alanine racemase (ALAR), EC 5.1.1.1
   L-Alanine ⇌ D-Alanine  (cytosol)
   Genes: WP_038478009.1

2. L-alanine transaminase (ALATA_L), EC 2.6.1.2
   2-Oxoglutarate + L-Alanine ⇌ L-Glutamate + Pyruvate  (cytosol)
   Genes: WP_055737474.1

3. Aspartate transaminase (ASPTA), EC 2.6.1.1
   2-Oxoglutarate + L-Aspartate ⇌ L-Glutamate + Oxaloacetate  (cytosol)
   Genes: WP_055737203.1 or WP_055737329.1

4. L-asparaginase (ASNN), EC 3.5.1.38
   L-Asparagine + H2O → L-Aspartate + Ammonium  (cytosol)
   Genes: WP_055737640.1

5. Asparagine synthase (glutamine-hydrolysing) (ASNS1), EC 6.3.5.4
   L-Aspartate + ATP + L-Glutamine + H2O → AMP + L-Asparagine + L-Glutamate + H+ + Diphosphate  (cytosol)
   Genes: WP_051667571.1 or WP_055735980.1

6. L-aspartate oxidase (ASPO1), EC 1.4.3.2
   L-Aspartate + H2O + O2 → Hydrogen peroxide + Ammonium + Oxaloacetate  (cytosol)
   Genes: WP_078440190.1

7. L-aspartase (ASPT), EC 4.3.1.1
   L-Aspartate → Fumarate + Ammonium  (cytosol)
   Genes: WP_038479052.1